CDP-diacylglycerol biosynthesis II

Organism: Oryza meridionalis
Source: OmeridionalisCyc enzyme list, placed on PMN pathways by enzyme name (computationally predicted pathway/genome database)

Reactions in order:
1. glycerone phosphate + NAD(P)H + H+ => sn-glycerol 3-phosphate + NAD(P)+ (EC 1.1.1.94; GLYC3PDEHYDROGBIOSYN-RXN)
   no enzyme is linked to this step in the database
2. an acyl-[acyl-carrier protein] + sn-glycerol 3-phosphate => a 2-lysophosphatidate + a soluble [acyl-carrier protein] (EC 2.3.1.15; RXN-10462)
   enzyme: acyl-acp:sn-glycerol-3-phosphate 1-O-acyltransferase, encoded by OMERI05G16650, OMERI11G18760, OMERI03G04630, OMERI12G11420, OMERI02G15130, OMERI07G03670, OMERI01G21710, OMERI07G13840, OMERI01G09590, OMERI08G02100, OMERI01G12240, OMERI03G29880, OMERI03G36700, OMERI01G34650, OMERI10G07150, OMERI02G00510, OMERI10G15140, OMERI05G08690, OMERI05G10160, OMERI05G16150
3. a 2-lysophosphatidate + an acyl-[acyl-carrier protein] => a phosphatidate + a soluble [acyl-carrier protein] (EC 2.3.1.51; 1-ACYLGLYCEROL-3-P-ACYLTRANSFER-RXN)
   no enzyme is linked to this step in the database
4. CTP + a phosphatidate + H+ => a CDP-diacylglycerol + diphosphate (EC 2.7.7.41; CDPDIGLYSYN-RXN)
   enzyme: CTP:phosphatidate cytidyltransferase, encoded by OMERI11G13270, OMERI01G28640, OMERI10G04230, OMERI02G02770

Genes (24): OMERI05G16650, OMERI11G18760, OMERI03G04630, OMERI12G11420, OMERI02G15130, OMERI07G03670, OMERI01G21710, OMERI07G13840, OMERI01G09590, OMERI08G02100, OMERI01G12240, OMERI03G29880, OMERI03G36700, OMERI01G34650, OMERI10G07150, OMERI02G00510, OMERI10G15140, OMERI05G08690, OMERI05G10160, OMERI05G16150, OMERI11G13270, OMERI01G28640, OMERI10G04230, OMERI02G02770

Identifier: PWY0-1319
Pathway class: CDP-diacylglycerol Biosynthesis
Part of: phosphatidylglycerol biosynthesis I (plastidic)
Linked pathways: glycerone phosphate -> glycolysis I (from glucose 6-phosphate); a CDP-diacylglycerol -> cardiolipin biosynthesis I -> phosphatidylserine and phosphatidylethanolamine biosynthesis I
Evidence in the reference record: experimental

Summary (from the reference record of this pathway):
This pathway occurs in the plastid. It supplies CDP-diacylglycerol for phosphatidylglycerol biosynthesis. Plastid envelop and thylakoid membranes are predominated by glycolipids. Phosphatidylglycerol is the the only phospholipid found in chloroplast thylakoids, and is critical for the structural and functional integrity of the thylakoid membranes. Note that this pathway is different from CDP-diacylglycerol biosynthesis I. For the two acyl transfer reactions, the acyl donors are acyl-ACP, not acyl-CoA. In this pathway, phosphatidylglycerol is assembled de novo from the newly synthesized fatty acids (acyl-ACPs) within the plastid. It is also referred as the prokaryotic pathway. In Arabidopsis, this pathway accounts for about 85% of phosphatidylglycerol in the plastid.
